Biosynthesis of various alkaloids - Pseudomonas asgharzadehiana
KEGG pathway pasg00996
Organism: Pseudomonas asgharzadehiana (Prokaryotes > Bacteria > other Gammaproteobacteria > Pseudomonas)
Genes are placed on KEGG's reference pathway by orthology. The organism may not use every step.
Class: Metabolism > Biosynthesis of other secondary metabolites

Reactions
Feruloyl-CoA => 4-Hydroxy-3-methoxyphenyl-beta-hydroxypropanoyl-CoA. Feruloyl-CoA + H2O <=> 4-Hydroxy-3-methoxyphenyl-beta-hydroxypropanoyl-CoA (R05772, EC 4.1.2.61). Catalysed by feruloyl-CoA hydratase/lyase: KSS96_11835.
4-Hydroxy-3-methoxyphenyl-beta-hydroxypropanoyl-CoA <=> 4-Hydroxy-3-methoxy-benzaldehyde + Acetyl-CoA (R05773, EC 4.1.2.61). Catalysed by feruloyl-CoA hydratase/lyase: KSS96_11835.
